Biotin biosynthesis in Intestinirhabdus alba

Class: Cofactor biosynthesis. Proteins placed by automatic annotation (unreviewed entries).

Sub-pathway: 7,8-diaminononanoate from 8-amino-7-oxononanoate (SAM route)
Step 1 of 1: adenosylmethionine--8-amino-7-oxononanoate transaminase (EC 2.6.1.62). Genes: bioA (GJV78_19010, A0A6L6ITB7)
  (8S)-8-amino-7-oxononanoate + S-adenosyl-L-methionine = S-adenosyl-4-methylsulfanyl-2-oxobutanoate + (7R,8S)-7,8-diammoniononanoate [RHEA:16861]

Sub-pathway: biotin from 7,8-diaminononanoate
Step 1 of 2: dethiobiotin synthase (EC 6.3.3.3). Genes: bioD (GJV78_07495, A0A6L6IJQ1), bioD (GJV78_18990, A0A6L6ISD5)
  (7R,8S)-7,8-diammoniononanoate + CO2 + ATP = (4R,5S)-dethiobiotin + ADP + phosphate + 3 H(+) [RHEA:15805]
Step 2 of 2: biotin synthase (EC 2.8.1.6). Genes: bioB (GJV78_19005, A0A6L6IP71)
  (4R,5S)-dethiobiotin + (sulfur carrier)-SH + 2 reduced [2Fe-2S]-[ferredoxin] + 2 S-adenosyl-L-methionine = (sulfur carrier)-H + biotin + 2 5'-deoxyadenosine + 2 L-methionine + 2 oxidized [2Fe-2S]-[ferredoxin] [RHEA:22060]

Not placed at a step:
Member: enoyl-[acyl-carrier-protein] reductase (NADH) (EC 1.3.1.9). Genes: fabI (GJV78_08820, A0A6L6IIC8)
  a 2,3-saturated acyl-[ACP] + NAD(+) = a (2E)-enoyl-[ACP] + NADH + H(+) [RHEA:10240]
Member: malonyl-[acyl-carrier protein] O-methyltransferase (EC 2.1.1.197). Genes: bioC (GJV78_18995, A0A6L6IQT1)
  malonyl-[ACP] + S-adenosyl-L-methionine = malonyl-[ACP] methyl ester + S-adenosyl-L-homocysteine [RHEA:17105]
Member: 8-amino-7-oxononanoate synthase (EC 2.3.1.47). Genes: bioF (GJV78_19000, A0A6L6IRE6)
  6-carboxyhexanoyl-[ACP] + L-alanine + H(+) = (8S)-8-amino-7-oxononanoate + holo-[ACP] + CO2 [RHEA:42288]
Member: pimeloyl-[acyl-carrier protein] methyl ester esterase (EC 3.1.1.85). Genes: bioH (GJV78_20080, A0A6L6ISZ7)
  6-carboxyhexanoyl-[ACP] methyl ester + H2O = 6-carboxyhexanoyl-[ACP] + methanol + H(+) [RHEA:42700]
